RNA polymerase - Raphidiopsis curvata
KEGG pathway rcs03020
Organism: Raphidiopsis curvata (Prokaryotes > Bacteria > Cyanobacteriota > Raphidiopsis)
Projected from a reference pathway through KEGG orthologs, so not all of it need apply to this organism.
Class: Genetic Information Processing > Transcription

Genes:
* rpoB (NIES932_13110): DNA-directed RNA polymerase subunit beta [K03043; EC 2.7.7.6]
* NIES932_13090: DNA-directed RNA polymerase subunit beta'' [K03046; EC 2.7.7.6]
* rpoC1 (NIES932_13100): RNA polymerase gamma subunit [K03046; EC 2.7.7.6]
* NIES932_09900: DNA-directed RNA polymerase subunit alpha [K03040; EC 2.7.7.6]
* NIES932_20880: DNA-directed RNA polymerase subunit omega [K03060; EC 2.7.7.6]
